Pathway: Phenylalanine, tyrosine and tryptophan biosynthesis - Halomonas alkalicola
KEGG pathway halw00400
Organism: Halomonas alkalicola (Prokaryotes > Bacteria > other Gammaproteobacteria > Halomonas)
The steps and any description are KEGG's general ones. This genome's genes are matched to them by orthology.
Only part of this genome's gene assignments is listed here.
Class: Metabolism > Amino acid metabolism

Shikimate pathway, phosphoenolpyruvate + erythrose-4P => chorismate (module M00022, complete in this genome):
(1) Phosphoenolpyruvate + D-Erythrose 4-phosphate => 2-Dehydro-3-deoxy-D-arabino-heptonate 7-phosphate. Reaction R01826.
(2) 2-Dehydro-3-deoxy-D-arabino-heptonate 7-phosphate => 3-Dehydroquinate. 2-Dehydro-3-deoxy-D-arabino-heptonate 7-phosphate <=> 3-Dehydroquinate + Orthophosphate (R03083, EC 4.2.3.4). Catalysed by 3-dehydroquinate synthase: aroB (B6N23_12465).
(3) 3-Dehydroquinate <=> 3-Dehydroshikimate. 3-Dehydroquinate <=> 3-Dehydroshikimate + H2O (R03084, EC 4.2.1.10). Catalysed by 3-dehydroquinate dehydratase II: aroQ (B6N23_07780).
(4) 3-Dehydroshikimate <=> Shikimate. Shikimate + NADP+ <=> 3-Dehydroshikimate + NADPH + H+ (R02413, EC 1.1.1.25). Catalysed by shikimate dehydrogenase: aroE (B6N23_07375).
(5) Shikimate => Shikimate 3-phosphate. ATP + Shikimate <=> ADP + Shikimate 3-phosphate (R02412, EC 2.7.1.71). Catalysed by shikimate kinase: aroK (B6N23_12460).
(6) Shikimate 3-phosphate <=> 5-O-(1-Carboxyvinyl)-3-phosphoshikimate. Reaction R03460.
(7) 5-O-(1-Carboxyvinyl)-3-phosphoshikimate => Chorismate. 5-O-(1-Carboxyvinyl)-3-phosphoshikimate <=> Chorismate + Orthophosphate (R01714, EC 4.2.3.5). Catalysed by chorismate synthase: aroC (B6N23_14975).

Tryptophan biosynthesis, chorismate => tryptophan (module M00023, complete in this genome):
(1) Chorismate => Anthranilate. Chorismate + Ammonia <=> Anthranilate + Pyruvate + H2O (R00985, EC 4.1.3.27). Catalysed by anthranilate synthase component I: trpE (B6N23_15110); anthranilate synthase component II: B6N23_15115. Alternatively: Chorismate + L-Glutamine <=> Anthranilate + Pyruvate + L-Glutamate (R00986, EC 4.1.3.27). Catalysed by anthranilate synthase component I: trpE; anthranilate synthase component II: B6N23_15115.
(2) Anthranilate <=> N-(5-Phospho-D-ribosyl)anthranilate. N-(5-Phospho-D-ribosyl)anthranilate + Diphosphate <=> Anthranilate + 5-Phospho-alpha-D-ribose 1-diphosphate (R01073, EC 2.4.2.18). Catalysed by anthranilate phosphoribosyltransferase: trpD (B6N23_15120).
(3) N-(5-Phospho-D-ribosyl)anthranilate <=> 1-(2-Carboxyphenylamino)-1-deoxy-D-ribulose 5-phosphate. Reaction R03509.
(4) 1-(2-Carboxyphenylamino)-1-deoxy-D-ribulose 5-phosphate <=> Indoleglycerol phosphate. 1-(2-Carboxyphenylamino)-1-deoxy-D-ribulose 5-phosphate <=> Indoleglycerol phosphate + CO2 + H2O (R03508, EC 4.1.1.48). Catalysed by indole-3-glycerol phosphate synthase: trpC (B6N23_15125).
(5) Indoleglycerol phosphate <=> L-Tryptophan. L-Serine + Indoleglycerol phosphate <=> L-Tryptophan + D-Glyceraldehyde 3-phosphate + H2O (R02722, EC 4.2.1.20). Catalysed by tryptophan synthase alpha chain: trpA (B6N23_16760); tryptophan synthase beta chain: trpB (B6N23_06010).

Further reactions:
  Chorismate <=> Prephenate (R01715, EC 5.4.99.5). Catalysed by chorismate mutase / prephenate dehydratase: pheA (B6N23_01840).
  Prephenate => Phenylpyruvate. Prephenate <=> Phenylpyruvate + H2O + CO2 (R01373, EC 4.2.1.51). Catalysed by chorismate mutase / prephenate dehydratase: pheA.
  Phenylpyruvate <=> L-Phenylalanine. L-Phenylalanine + 2-Oxoglutarate <=> Phenylpyruvate + L-Glutamate (R00694, EC 2.6.1.1). Catalysed by aspartate aminotransferase: B6N23_04275.
  3-(4-Hydroxyphenyl)pyruvate <=> L-Tyrosine. L-Tyrosine + 2-Oxoglutarate <=> 3-(4-Hydroxyphenyl)pyruvate + L-Glutamate (R00734, EC 2.6.1.1). Catalysed by aspartate aminotransferase: B6N23_04275.
  L-Arogenate => L-Phenylalanine. L-Arogenate <=> L-Phenylalanine + H2O + CO2 (R00691, EC 4.2.1.51). Catalysed by chorismate mutase / prephenate dehydratase: pheA.
  Indoleglycerol phosphate <=> Indole. Indoleglycerol phosphate <=> Indole + D-Glyceraldehyde 3-phosphate (R02340, EC 4.2.1.20). Catalysed by tryptophan synthase alpha chain: trpA; tryptophan synthase beta chain: trpB.
  Indole => L-Tryptophan. L-Serine + Indole <=> L-Tryptophan + H2O (R00674, EC 4.2.1.20). Catalysed by tryptophan synthase alpha chain: trpA; tryptophan synthase beta chain: trpB.

Modules complete in this genome:
  Shikimate pathway, phosphoenolpyruvate + erythrose-4P => chorismate (M00022)
  Tryptophan biosynthesis, chorismate => tryptophan (M00023)
